A KEGG organism pathway
Organism: Nonlabens dokdonensis (Prokaryotes > Bacteria > Bacteroidota > Nonlabens)
The steps and any description are KEGG's general ones. This genome's genes are matched to them by orthology.

[Reaction sequence 1]
(1) Pimeloyl-[acyl-carrier protein] => 8-Amino-7-oxononanoate. Pimeloyl-[acyl-carrier protein] + L-Alanine <=> 8-Amino-7-oxononanoate + Acyl-carrier protein + CO2 (R10124, EC 2.3.1.47). Catalysed by 8-amino-7-oxononanoate synthase: DDD_1202.
(2) New starting compound: Pimeloyl-CoA => 8-Amino-7-oxononanoate. Pimeloyl-CoA + L-Alanine <=> 8-Amino-7-oxononanoate + CoA + CO2 (R03210, EC 2.3.1.47). Catalysed by 8-amino-7-oxononanoate synthase: DDD_1202.
(3) 8-Amino-7-oxononanoate => 7,8-Diaminononanoate. S-Adenosyl-L-methionine + 8-Amino-7-oxononanoate <=> S-Adenosyl-4-methylthio-2-oxobutanoate + 7,8-Diaminononanoate (R03231, EC 2.6.1.62). Catalysed by adenosylmethionine---8-amino-7-oxononanoate aminotransferase: bioA (DDD_1199).
(4) 7,8-Diaminononanoate => Dethiobiotin. ATP + 7,8-Diaminononanoate + CO2 <=> ADP + Orthophosphate + Dethiobiotin (R03182, EC 6.3.3.3). Catalysed by dethiobiotin synthetase: bioD (DDD_1200).
(5) Dethiobiotin => Biotin. Dethiobiotin + Sulfur donor + 2 S-Adenosyl-L-methionine + 2 e- + 2 H+ <=> Biotin + 2 L-Methionine + 2 5'-Deoxyadenosine (R01078, EC 2.8.1.6). Catalysed by biotin synthase: bioB (DDD_1196).

[Reaction sequence 2 (genes listed for only part of it)]
(1) Malonyl-[acyl-carrier protein] => Malonyl-[acp] methyl ester. Reaction R09543. No gene is listed for this step.
(2) Malonyl-[acp] methyl ester => 3-Ketoglutaryl-[acp] methyl ester. Malonyl-[acp] methyl ester + Malonyl-[acyl-carrier protein] <=> 3-Ketoglutaryl-[acp] methyl ester + CO2 + Acyl-carrier protein (R10115, EC 2.3.1.179, 2.3.1.41). Catalysed by 3-oxoacyl-[acyl-carrier-protein] synthase I: DDD_3150; 3-oxoacyl-[acyl-carrier-protein] synthase II: fabF (DDD_1273), DDD_1197.
(3) 3-Ketoglutaryl-[acp] methyl ester => 3-Hydroxyglutaryl-[acp] methyl ester. 3-Ketoglutaryl-[acp] methyl ester + NADPH + H+ <=> 3-Hydroxyglutaryl-[acp] methyl ester + NADP+ (R10116, EC 1.1.1.100). Catalysed by 3-oxoacyl-[acyl-carrier protein] reductase: DDD_2056, fabG (DDD_2885), DDD_2710.
(4) 3-Hydroxyglutaryl-[acp] methyl ester => Enoylglutaryl-[acp] methyl ester. 3-Hydroxyglutaryl-[acp] methyl ester <=> Enoylglutaryl-[acp] methyl ester + H2O (R10117, EC 4.2.1.59). Catalysed by 3-hydroxyacyl-[acyl-carrier-protein] dehydratase: fabZ (DDD_3153).
(5) Enoylglutaryl-[acp] methyl ester => Glutaryl-[acp] methyl ester. Enoylglutaryl-[acp] methyl ester + NADPH + H+ <=> Glutaryl-[acp] methyl ester + NADP+ (R10118, EC 1.3.1.10). Catalysed by enoyl-[acyl-carrier protein] reductase I: fabI (DDD_3593).
(6) Glutaryl-[acp] methyl ester => 3-Ketopimeloyl-[acp] methyl ester. Glutaryl-[acp] methyl ester + Malonyl-[acyl-carrier protein] <=> 3-Ketopimeloyl-[acp] methyl ester + CO2 + Acyl-carrier protein (R10119, EC 2.3.1.179, 2.3.1.41). Catalysed by 3-oxoacyl-[acyl-carrier-protein] synthase I: DDD_3150; 3-oxoacyl-[acyl-carrier-protein] synthase II: fabF, DDD_1197.
(7) 3-Ketopimeloyl-[acp] methyl ester => 3-Hydroxypimeloyl-[acp] methyl ester. 3-Ketopimeloyl-[acp] methyl ester + NADPH + H+ <=> 3-Hydroxypimeloyl-[acp] methyl ester + NADP+ (R10120, EC 1.1.1.100). Catalysed by 3-oxoacyl-[acyl-carrier protein] reductase: DDD_2056, fabG, DDD_2710.
(8) 3-Hydroxypimeloyl-[acp] methyl ester => Enoylpimeloyl-[acp] methyl ester. 3-Hydroxypimeloyl-[acp] methyl ester <=> Enoylpimeloyl-[acp] methyl ester + H2O (R10121, EC 4.2.1.59). Catalysed by 3-hydroxyacyl-[acyl-carrier-protein] dehydratase: fabZ.
(9) Enoylpimeloyl-[acp] methyl ester => Pimeloyl-[acyl-carrier protein] methyl ester. Enoylpimeloyl-[acp] methyl ester + NADPH + H+ <=> Pimeloyl-[acyl-carrier protein] methyl ester + NADP+ (R10122, EC 1.3.1.10). Catalysed by enoyl-[acyl-carrier protein] reductase I: fabI.
(10) Pimeloyl-[acyl-carrier protein] methyl ester => Pimeloyl-[acyl-carrier protein]. Reaction R09725. No gene is listed for this step.

[Further reactions]
  8-Amino-7-(carboxyamino)nonanoate => Dethiobiotin. 8-Amino-7-(carboxyamino)nonanoate + ATP <=> Dethiobiotin + ADP + Orthophosphate (R12934, EC 6.3.3.3). Catalysed by dethiobiotin synthetase: bioD.
  Biotin => Biotinyl-5'-AMP. ATP + Biotin <=> Diphosphate + Biotinyl-5'-AMP (R01074, EC 6.3.4.15). Catalysed by BirA family transcriptional regulator, biotin operon repressor / biotin---[acetyl-CoA-carboxylase] ligase: DDD_0568.
  Biotinyl-5'-AMP => Holo-[carboxylase]. Biotinyl-5'-AMP + Apo-[carboxylase] <=> AMP + Holo-[carboxylase] (R05145, EC 6.3.4.15). Catalysed by BirA family transcriptional regulator, biotin operon repressor / biotin---[acetyl-CoA-carboxylase] ligase: DDD_0568.

The pathway described above: Biotin metabolism - Nonlabens dokdonensis
KEGG pathway ndo00780
Class: Metabolism > Metabolism of cofactors and vitamins

[Modules complete in this genome]
  Biotin biosynthesis, pimeloyl-ACP/CoA => biotin (M00123)
